ZNF597: predicted functional interactions
Reactome functional interaction network. Organism: Homo sapiens.

ZNF597 has a predicted functional interaction (classifier score) with ZBTB24 (0.89), ZBTB49 (0.89), ZFP3 (0.89), ZFP41 (0.89), ZFP57 (0.91), ZFP62 (0.89), ZFP69 (0.91), ZFP69B (0.88), ZFP82 (0.90), ZIM3 (0.89), ZKSCAN8 (0.89), ZNF10 (0.89), ZNF100 (0.89), ZNF101 (0.89), ZNF124 (0.89), ZNF169 (0.91), ZNF17 (0.89), ZNF180 (0.89), ZNF182 (0.89), ZNF19 (0.89), ZNF20 (0.89), ZNF208 (0.89), ZNF221 (0.89), ZNF223 (0.89), ZNF225 (0.89), ZNF248 (0.89), ZNF25 (0.89), ZNF251 (0.89), ZNF266 (0.89), ZNF28 (0.89), ZNF284 (0.89), ZNF322 (0.89), ZNF337 (0.89), ZNF341 (0.89), ZNF343 (0.89), ZNF354C (0.89), ZNF358 (0.89), ZNF382 (0.89), ZNF383 (0.91), ZNF391 (0.89), ZNF396 (0.89), ZNF398 (0.89), ZNF404 (0.89), ZNF416 (0.89), ZNF417 (0.89), ZNF425 (0.89), ZNF433 (0.89), ZNF436 (0.88), ZNF439 (0.89), ZNF440 (0.89), ZNF467 (0.89), ZNF470 (0.89), ZNF483 (0.89), ZNF485 (0.89), ZNF486 (0.89), ZNF491 (0.91), ZNF493 (0.89), ZNF497 (0.89), ZNF510 (0.90), ZNF514 (0.89), ZNF529 (0.89), ZNF534 (0.89), ZNF547 (0.89), ZNF550 (0.89), ZNF554 (0.91), ZNF555 (0.89), ZNF556 (0.89), ZNF557 (0.89), ZNF558 (0.89), ZNF559 (0.89), ZNF560 (0.91), ZNF561 (0.89), ZNF566 (0.89), ZNF569 (0.89), ZNF575 (0.89), ZNF582 (0.89), ZNF584 (0.89), ZNF596 (0.89), ZNF599 (0.89), ZNF614 (0.89), ZNF615 (0.89), ZNF619 (0.89), ZNF620 (0.89), ZNF621 (0.89), ZNF630 (0.89), ZNF646 (0.91), ZNF648 (0.89), ZNF653 (0.89), ZNF660 (0.89), ZNF665 (0.89), ZNF669 (0.91), ZNF670 (0.89), ZNF674 (0.89), ZNF683 (0.89), ZNF684 (0.89), ZNF69 (0.89), ZNF692 (0.89), ZNF70 (0.89), ZNF701 (0.89), ZNF705A (0.89), ZNF705G (0.89), ZNF707 (0.89), ZNF708 (0.89), ZNF713 (0.89), ZNF726 (0.89), ZNF749 (0.89), ZNF75A (0.89), ZNF764 (0.89), ZNF768 (0.89), ZNF77 (0.89), ZNF778 (0.91), ZNF785 (0.91), ZNF79 (0.89), ZNF80 (0.89), ZNF808 (0.89), ZNF846 (0.89), ZNF875 (0.89), ZNF883 (0.89), ZNF891 (0.89), ZSCAN2 (0.91), ZSCAN25 (0.89), ZSCAN4 (0.89), ZXDB (0.89).